One subsystem of EMBL GEMs Bacillus boroniphilus JCM 21738, a genome-scale metabolic model of Bacillus boroniphilus JCM 21738: 16 reactions and 1 gene.
The model file names no subsystems; reactions are grouped by the subsystem or pathway that their identifiers have in BiGG, VMH, KEGG or MetaCyc, so a group may be only a fragment of its pathway.

1. 3OXOADPt LPAREN ex RPAREN
   3-Oxoadipate [extracellular space] <-> 3-Oxoadipate [periplasm]

2. Benzoate transport via diffusion (extracellular to periplasm)
   Benzoate [extracellular space] <-> Benzoate [periplasm]
   Genes: WP_023625737.1

3. Catechol transport via diffusion  extracellular to periplasm
   Catechol [extracellular space] <-> Catechol [periplasm]

4. Cromate transport via diffusion (extracellular to periplasm)
   Chromate [extracellular space] <-> Chromate [periplasm]
   Genes: WP_023625737.1

5. Fatty acid (dodecanoate) transport via facilitated irreversible diffusion (extracellular to periplasm)
   Dodecanoate (n-C12:0) [extracellular space] -> Dodecanoate (n-C12:0) [periplasm]

6. Fe-enterobactin transport via ton system (extracellular)
   Fe-enterobactin [extracellular space] + H+ [periplasm] -> H+ [cytosol] + Fe-enterobactin [periplasm]

7. Guanine transport via diffusion (extracellular to periplasm)
   Guanine [extracellular space] <-> Guanine [periplasm]
   Genes: WP_023625737.1

8. Hexadecanoate transport via facilitated irreversible diffusion (extracellular to periplasm)
   Hexadecanoate (n-C16:0) [extracellular space] -> Hexadecanoate (n-C16:0) [periplasm]

9. 4-hydroxyphenylacetate transport via diffusion (extracellular to periplasm)
   4-Hydroxyphenylacetate [extracellular space] <-> 4-Hydroxyphenylacetate [periplasm]

10. Nitrogen exchange, diffusion (extra-organism to periplasm)
   Nitrogen [extracellular space] <-> Nitrogen [periplasm]
   Genes: WP_023625737.1

11. Octadecanoate transport via facilitated irreversible diffusion (extracellular to periplasm)
   Octadecanoate (n-C18:0) [extracellular space] -> Octadecanoate (n-C18:0) [periplasm]

12. Octadecenoate (n-C18:1) transport via facilitated irreversible diffusion (extracellular to periplasm)
   Octadecenoate (n-C18:1) [extracellular space] -> Octadecenoate (n-C18:1) [periplasm]

13. Oxalate:Formate antiporter (extracellular to periplasm)
   Oxalate [extracellular space] <-> Oxalate [periplasm]
   Genes: WP_023625737.1

14. Protoheme transport irreversible out via diffusion (periplasm to extracellular)
   Protoheme [periplasm] -> Protoheme [extracellular space]

15. Toluene  outer membrane porin transport
   Toluene [extracellular space] <-> Toluene [periplasm]
   Genes: WP_023625737.1

16. Tetradecanoate transport via facilitated irreversible diffusion (extracellular to periplasm)
   Tetradecanoate (n-C14:0) [extracellular space] -> Tetradecanoate (n-C14:0) [periplasm]

Subsystem: Transport, Outer Membrane